Organism: Methanosarcina spelaei. Proteins placed by automatic annotation (unreviewed entries).

Member: diphthine synthase (EC 2.1.1.98). Genes: dphB (ASJ81_14315, A0A2A2HXU0)
  2-[(3S)-amino-3-carboxypropyl]-L-histidyl-[translation elongation factor 2] + 3 S-adenosyl-L-methionine = diphthine-[translation elongation factor 2] + 3 S-adenosyl-L-homocysteine + 3 H(+) [RHEA:36415]
Member: 2-(3-amino-3-carboxypropyl)histidine synthase (EC 2.5.1.108). Genes: ASJ81_16610 (A0A2A2HWA1)
  L-histidyl-[translation elongation factor 2] + S-adenosyl-L-methionine = 2-[(3S)-amino-3-carboxypropyl]-L-histidyl-[translation elongation factor 2] + S-methyl-5'-thioadenosine + H(+) [RHEA:36783]

Pathway: peptidyl-diphthamide biosynthesis (protein modification) in Methanosarcina spelaei.
